# Lipid metabolism > glycerolipid biosynthesis > phosphatidylglycerol

Organism: Davidia involucrata
Source: MapMan bin assignment (PLAZA 5.0)

Lipid metabolism > glycerolipid biosynthesis > phosphatidylglycerol > CDP-diacylglycerol synthase (6):
- Dinv07395
- Dinv13963
- Dinv22231
- Dinv40794
- Dinv43674
- Dinv44120

Lipid metabolism > glycerolipid biosynthesis > phosphatidylglycerol > phosphatidylglycerophosphate synthase (PGPS) (2):
Dinv25937, Dinv31381

Lipid metabolism > glycerolipid biosynthesis > phosphatidylglycerol > phosphatidylglycerophosphate phosphatase (PGPP) (1):
Dinv31558

Lipid metabolism > glycerolipid biosynthesis > phosphatidylglycerol > phosphatidylglycerophosphate phosphatase (PTPMT) (6):
Dinv44072, Dinv36712, Dinv39179, Dinv21671, Dinv43634, Dinv42267

Identifier: 5.2.7
Parent bin: Lipid metabolism > glycerolipid biosynthesis
Child terms with annotated genes: Lipid metabolism > glycerolipid biosynthesis > phosphatidylglycerol > CDP-diacylglycerol synthase (6); Lipid metabolism > glycerolipid biosynthesis > phosphatidylglycerol > phosphatidylglycerophosphate synthase (PGPS) (2); Lipid metabolism > glycerolipid biosynthesis > phosphatidylglycerol > phosphatidylglycerophosphate phosphatase (PGPP) (1); Lipid metabolism > glycerolipid biosynthesis > phosphatidylglycerol > phosphatidylglycerophosphate phosphatase (PTPMT) (6)
